Predicted complex DAPK2-PPIL2
Organism: Homo sapiens
Complex Portal accession: CPX-11086

Components:
PPIL2 (RING-type E3 ubiquitin-protein ligase PPIL2, UniProt Q13356)
DAPK2 (Death-associated protein kinase 2, UniProt Q9UIK4)

hu.MAP: huMAP3_13885.1
Evidence: machine learning method evidence used in automatic assertion (ECO:0008004)